Organism: Amborella trichopoda
Source: MapMan bin assignment (PLAZA 5.0)

Bacterial elicitor (6):
ATR0559G090 ATR0559G189 ATR0564G182 ATR0582G293 ATR0661G318 ATR0680G040

Fungal elicitor (6):
ATR0582G209, ATR0624G049, ATR0605G365, ATR0661G114, ATR0594G091, ATR0752G150

Nematode elicitor (1):
ATR0706G255

MapMan bin: External stimuli response > pathogen > pattern-triggered immunity (PTI) network
Identifier: 26.9.1
Parent bin: External stimuli response > pathogen
Child terms with annotated genes: External stimuli response > pathogen > pattern-triggered immunity (PTI) network > bacterial elicitor response (6); External stimuli response > pathogen > pattern-triggered immunity (PTI) network > fungal elicitor response (6); External stimuli response > pathogen > pattern-triggered immunity (PTI) network > nematode elicitor response (1)
